Vesicle trafficking > post-Golgi trafficking > vesicle tethering > GARP/EARP complexes
Olea europaea, MapMan bin assignment (PLAZA 5.0)

Identifier: 22.3.4.8
Parent bin: Vesicle trafficking > post-Golgi trafficking > vesicle tethering
Child terms with annotated genes: Vesicle trafficking > post-Golgi trafficking > vesicle tethering > GARP/EARP complexes > component VPS51/UNH (4); Vesicle trafficking > post-Golgi trafficking > vesicle tethering > GARP/EARP complexes > component VPS52/POK (1); Vesicle trafficking > post-Golgi trafficking > vesicle tethering > GARP/EARP complexes > component VPS53/HIT1 (3); Vesicle trafficking > post-Golgi trafficking > vesicle tethering > GARP/EARP complexes > GARP-specific component VPS54 (3); Vesicle trafficking > post-Golgi trafficking > vesicle tethering > GARP/EARP complexes > EARP-specific component Syndetin-like (2)

Vesicle trafficking > post-Golgi trafficking > vesicle tethering > GARP/EARP complexes > component VPS51/UNH (4):
Oeu041216.1, Oeu049910.1, Oeu049914.1, Oeu008471.2

Vesicle trafficking > post-Golgi trafficking > vesicle tethering > GARP/EARP complexes > component VPS52/POK (1):
- Oeu020638.1

Vesicle trafficking > post-Golgi trafficking > vesicle tethering > GARP/EARP complexes > component VPS53/HIT1 (3):
- Oeu030440.3
- Oeu033843.4
- Oeu063006.1

Vesicle trafficking > post-Golgi trafficking > vesicle tethering > GARP/EARP complexes > GARP-specific component VPS54 (3):
- Oeu001605.1
- Oeu008973.2
- Oeu018810.1

Vesicle trafficking > post-Golgi trafficking > vesicle tethering > GARP/EARP complexes > EARP-specific component Syndetin-like (2):
Oeu007301.5, Oeu008367.3
